RNA biosynthesis > transcriptional regulation > AP2/ERF  transcription factor superfamily
Tarenaya hassleriana, MapMan bin assignment (PLAZA 5.0)

Identifier: 15.5.7
Parent bin: RNA biosynthesis > transcriptional regulation
Child terms with annotated genes: RNA biosynthesis > transcriptional regulation > AP2/ERF  transcription factor superfamily > transcription factor (ERF) (87); RNA biosynthesis > transcriptional regulation > AP2/ERF  transcription factor superfamily > transcription factor (DREB) (59); RNA biosynthesis > transcriptional regulation > AP2/ERF  transcription factor superfamily > transcription factor (AP2) (28); RNA biosynthesis > transcriptional regulation > AP2/ERF  transcription factor superfamily > transcription factor (APD1) (2); RNA biosynthesis > transcriptional regulation > AP2/ERF  transcription factor superfamily > transcription factor (AP2-RAV) (5)

RNA biosynthesis > transcriptional regulation > AP2/ERF  transcription factor superfamily > transcription factor (ERF) (87):
THA.LOC104807359, THA.LOC104814747, THA.LOC104804674, THA.LOC104818992, THA.LOC104804723, THA.LOC104814205, THA.LOC104822427, THA.LOC104819125, THA.LOC104818283, THA.LOC104825131, THA.LOC104801592, THA.LOC104820111, THA.LOC104806795, THA.LOC104812504, THA.LOC104827631, THA.LOC109117181, THA.LOC109116850, THA.LOC104815559, THA.LOC104800873, THA.LOC104804752, THA.LOC104825459, THA.LOC104817850, THA.LOC104801608, THA.LOC104814685, THA.LOC104808232,
THA.LOC104807294, THA.LOC104798359, THA.LOC104815435, THA.LOC104817479, THA.LOC104808618, THA.LOC104809088, THA.LOC104827588, THA.LOC104817002, THA.LOC104825053, THA.LOC104827676, THA.LOC104822245, THA.LOC104799051, THA.LOC104802181, THA.LOC104821258, THA.LOC104812272, THA.LOC104821940, THA.LOC104825448, THA.LOC104819579, THA.LOC104827113, THA.LOC104821840, THA.LOC104810389, THA.LOC104800285, THA.LOC104808260, THA.LOC104813364, THA.LOC104805015,
THA.LOC104808619, THA.LOC104820466, THA.LOC104808273, THA.LOC104801618, THA.LOC104810459, THA.LOC104799043, THA.LOC104820285, THA.LOC104815851, THA.LOC104804373, THA.LOC104812810, THA.LOC104825701, THA.LOC104811539, THA.LOC104805253, THA.LOC104823606, THA.LOC104807360, THA.LOC104813277, THA.LOC104820561, THA.LOC104806431, THA.LOC104815601, THA.LOC104826720, THA.LOC104826611, THA.LOC104826213, THA.LOC104812607, THA.LOC104818303, THA.LOC104817607,
THA.LOC104812812, THA.LOC104826039, THA.LOC104799367, THA.LOC104818307, THA.LOC104825729, THA.LOC104802588, THA.LOC104814895, THA.LOC104818903, THA.LOC104814108, THA.LOC104822511, THA.LOC104818531, THA.LOC104815990

RNA biosynthesis > transcriptional regulation > AP2/ERF  transcription factor superfamily > transcription factor (DREB) (59):
THA.LOC104819854, THA.LOC104821249, THA.LOC104811268, THA.LOC104823612, THA.LOC104818233, THA.LOC104814680, THA.LOC104800086, THA.LOC104815084, THA.LOC104807702, THA.LOC104801423, THA.LOC104824714, THA.LOC104804010, THA.LOC104800157, THA.LOC104818489, THA.LOC104811798, THA.LOC104809661, THA.LOC104817200, THA.LOC104806755, THA.LOC104809422, THA.LOC104810535, THA.LOC104810880, THA.LOC104817054, THA.LOC104821868, THA.LOC104804157, THA.LOC104804827,
THA.LOC104826838, THA.LOC104823180, THA.LOC104816881, THA.LOC104816529, THA.LOC104799195, THA.LOC104824472, THA.LOC104807596, THA.LOC104800084, THA.LOC104811481, THA.LOC104824325, THA.LOC104812772, THA.LOC104814468, THA.LOC104803761, THA.LOC104824533, THA.LOC104802284, THA.LOC109116603, THA.LOC104802483, THA.LOC104814487, THA.LOC104811088, THA.LOC104820756, THA.LOC104827294, THA.LOC104815503, THA.LOC104809063, THA.LOC104810124, THA.LOC104809334,
THA.LOC104799123, THA.LOC104825882, THA.LOC104811482, THA.LOC104810952, THA.LOC104818222, THA.LOC104815861, THA.LOC104820045, THA.LOC104823367, THA.LOC104798737

RNA biosynthesis > transcriptional regulation > AP2/ERF  transcription factor superfamily > transcription factor (AP2) (28):
THA.LOC104799362 THA.LOC104799479 THA.LOC104799831 THA.LOC104800621 THA.LOC104801659 THA.LOC104801713 THA.LOC104804195 THA.LOC104807594 THA.LOC104807640 THA.LOC104808169 THA.LOC104811784 THA.LOC104812250 THA.LOC104813520 THA.LOC104814846 THA.LOC104816905 THA.LOC104817716 THA.LOC104817898 THA.LOC104819288 THA.LOC104819850 THA.LOC104820848 THA.LOC104821605 THA.LOC104824203 THA.LOC104824239 THA.LOC104824439 THA.LOC104825796
THA.LOC104826115 THA.LOC104827284 THA.LOC104827315

RNA biosynthesis > transcriptional regulation > AP2/ERF  transcription factor superfamily > transcription factor (APD1) (2):
- THA.LOC104808796
- THA.LOC104804624

RNA biosynthesis > transcriptional regulation > AP2/ERF  transcription factor superfamily > transcription factor (AP2-RAV) (5):
- THA.LOC104805246
- THA.LOC104811360
- THA.LOC104817081
- THA.LOC104821961
- THA.LOC104825711
